Lipoprotein biosynthesis (signal peptide cleavage) in Glaesserella australis

Class: Protein modification. Proteins placed by automatic annotation (unreviewed entries).

Other members. Genes: lspA (C5N92_07275, A0A328BYH7), lspA (C5N92_06585, A0A328C2R3)
